Pathway: RNA degradation - Acidithiobacillus ferriphilus
KEGG pathway afp03018
Organism: Acidithiobacillus ferriphilus (Prokaryotes > Bacteria > other Pseudomonadota > Acidithiobacillus)
Projected from a reference pathway through KEGG orthologs, so not all of it need apply to this organism.
Class: Genetic Information Processing > Folding, sorting and degradation

Genes
K1Y48_00920: RNA pyrophosphohydrolase [K08311; EC 3.6.1.-]
K1Y48_01295: Rne/Rng family ribonuclease [K08300; EC 3.1.26.12]
eno (K1Y48_00110): phosphopyruvate hydratase [K01689; EC 4.2.1.11]
pnp (K1Y48_08600): polyribonucleotide nucleotidyltransferase [K00962; EC 2.7.7.8]
K1Y48_00445: DEAD/DEAH box helicase [K11927; EC 5.6.2.7]
rnr (K1Y48_12320): ribonuclease R [K12573; EC 3.1.13.1]
K1Y48_01850: DEAD/DEAH box helicase [K05592; EC 5.6.2.7]
recQ (K1Y48_00975): DNA helicase RecQ [K03654; EC 5.6.2.4]
rho (K1Y48_01125): transcription termination factor Rho [K03628]
groL (K1Y48_09605): chaperonin GroEL [K04077; EC 5.6.1.7]
hfq (K1Y48_12360): RNA chaperone Hfq [K03666]
ppk1 (K1Y48_12400): polyphosphate kinase 1 [K00937; EC 2.7.4.1]
ppk2 (K1Y48_12315): polyphosphate kinase 2 [K22468; EC 2.7.4.34]
pcnB (K1Y48_10355): polynucleotide adenylyltransferase PcnB [K00970; EC 2.7.7.19]
